Organism: Homo sapiens
Evidence: text mining, prediction, high-throughput screens or automatic expansion of pathway diagrams; not curated as such by hand

Text-mined or predicted regulation:
E2F4 (Transcription factor E2F4) regulates transcription of [this gene product] [HTRIdb, PAZAR, DoRothEA confidence D; PMID 17531812]
Transcription factors without a cited paper, each regulates transcription of [this gene product]: CEBPA, CTCF, EGR1, FOS, FOXA1, FOXP1, GATA3, HNF4A, PRDM14, SPI1, STAT1, TFAP2C, ZNF263 [PAZAR, DoRothEA confidence D]; ELF1, ELK4, GABPA [ENCODE-proximal]; ELK1 [HOCOMOCO, JASPAR, ReMap, DoRothEA confidence C]; ETS1 [JASPAR, PAZAR, DoRothEA confidence C]; HHEX [ReMap, DoRothEA confidence D]

Target: FBXW2
Identifier: Q9UKT8
Protein name: F-box/WD repeat-containing protein 2